Target: Msn
Organism: Mus musculus (translated from human by orthology)
Evidence: text mining, prediction, high-throughput screens or automatic expansion of pathway diagrams; not curated as such by hand
Identifier: P26041
Protein name: Moesin

Text-mined or predicted regulation:
1. Renbp (N-acylglucosamine 2-epimerase) acts on Msn [REACH, Sparser; PMID 22251897, 26381822, 26956714, 33312163]
2. F2 (Prothrombin) acts on Msn [REACH, Sparser; PMID 10491398, 8537411, 9456324]
3. Adam17 (Disintegrin and metalloproteinase domain-containing protein 17) acts on Msn [Sparser; PMID 26381822]
4. Alb (Albumin) acts on Msn [Sparser; PMID 26956714]
5. Esr1 (Estrogen receptor) acts on Msn [Sparser; PMID 24904530]
6. Hmgb1 (High mobility group protein B1) acts on Msn [REACH; PMID 25947626]
7. Ngf (Beta-nerve growth factor) acts on Msn [REACH, Sparser; PMID 20307615]
8. Oxa1l (Mitochondrial inner membrane protein OXA1L) acts on Msn [Sparser; PMID 22251897]
9. Prkcb (Protein kinase C beta type) acts on Msn [NetworKIN; PMID 17570479]
10. Tnf (Tumor necrosis factor) acts on Msn [REACH; PMID 26381822]
11. Signalling regulators without a cited paper, each acts on Msn: Ano1 [REACH]; Src [Li2012]
12. Transcription factors without a cited paper, each regulates transcription of Msn: Bach2, Hmbox1, Ikzf1, Lyl1, Maf, Nfic, Nr4a1, Rela, Runx3, Smad3, Tbx21, Tcf3, Znf750 [ReMap, DoRothEA confidence D]; Ctcf, Esr1, Fos, Mitf, Sox2 [PAZAR, DoRothEA confidence D]; Ets1, Runx1, Spi1 [ARACNe-GTEx, PAZAR, DoRothEA confidence D]; Gata2 [JASPAR, PAZAR, DoRothEA confidence C]; Mef2a [HOCOMOCO, JASPAR, ReMap, DoRothEA confidence C]; Stat1 [ARACNe-GTEx, PAZAR, ReMap, DoRothEA confidence B]; Tal1 [PAZAR, ReMap, DoRothEA confidence B]
13. Phosphorylation at Tyr191 by Src [Li2012]
14. Phosphorylation at Tyr205 by Src [Li2012]
15. Phosphorylation at Thr558 by Renbp [REACH, Sparser; PMID 22251897, 26381822, 26956714, 33312163]; F2 [REACH, Sparser; PMID 10491398, 8537411, 9456324]; Msn [REACH, RLIMS-P; PMID 19027715, 26956714]; Ngf [REACH, Sparser; PMID 20307615]; Tnf [REACH; PMID 26381822]; Hmgb1 [REACH; PMID 25947626]; Oxa1l [Sparser; PMID 22251897]; Adam17 [Sparser; PMID 26381822]; Esr1 [Sparser; PMID 24904530]; Alb [Sparser; PMID 26956714]; Ano1 [REACH]
16. Phosphorylation at Thr567 by Rock2 [REACH; PMID 21242007]